Potri.003G097600 targets
Populus trichocarpa, PlantRegMap

Method: promoter scan with the factor's binding motif, no further support

Genes with the motif in their promoter (1262):
Potri.015G111200, Potri.016G087800, Potri.006G267600, Potri.003G143600, Potri.015G093200, Potri.005G020500, Potri.002G063700, Potri.003G177600, Potri.011G159500, Potri.008G213600, Potri.T068200, Potri.006G231400, Potri.011G072500, Potri.010G158700, Potri.001G363700, Potri.002G025700, Potri.014G018900, Potri.006G107300, Potri.018G072200, Potri.019G081200, Potri.001G137200, Potri.010G005400, Potri.003G093600, Potri.005G213800, Potri.004G154600,
Potri.T133900, Potri.006G045700, Potri.010G190000, Potri.008G069700, Potri.002G247400, Potri.018G039200, Potri.001G235900, Potri.004G201800, Potri.001G093300, Potri.001G320900, Potri.014G128200, Potri.001G097600, Potri.008G150000, Potri.001G053600, Potri.002G055400, Potri.008G099900, Potri.014G028100, Potri.011G160700, Potri.007G020300, Potri.009G146600, Potri.005G049600, Potri.012G131800, Potri.001G042900, Potri.001G182000, Potri.019G083800,
Potri.004G058800, Potri.006G267900, Potri.010G215100, Potri.010G142700, Potri.002G057700, Potri.002G103200, Potri.001G016100, Potri.002G072600, Potri.015G136400, Potri.002G119500, Potri.009G096200, Potri.006G224700, Potri.008G024100, Potri.004G112800, Potri.007G127900, Potri.011G032400, Potri.011G149400, Potri.005G084200, Potri.019G062300, Potri.012G008100, Potri.001G155900, Potri.006G145800, Potri.006G234900, Potri.T003000, Potri.003G106600,
Potri.012G025500, Potri.004G047100, Potri.004G077300, Potri.001G371500, Potri.004G195600, Potri.002G195700, Potri.T118200, Potri.001G007000, Potri.016G035600, Potri.012G018100, Potri.T101800, Potri.008G219200, Potri.016G046600, Potri.011G166800, Potri.002G052300, Potri.017G119700, Potri.002G030500, Potri.006G247900, Potri.006G197900, Potri.012G079600, Potri.003G217000, Potri.008G098000, Potri.009G037300, Potri.007G134800, Potri.006G091100,
Potri.008G052600, Potri.010G153200, Potri.017G152800, Potri.010G022900, Potri.018G083000, Potri.017G129400, Potri.006G127000, Potri.001G348700, Potri.003G137400, Potri.001G237500, Potri.010G069800, Potri.014G171900, Potri.015G027600, Potri.014G021900, Potri.013G135700, Potri.001G366400, Potri.012G090500, Potri.001G160600, Potri.011G015900, Potri.005G171800, Potri.002G041900, Potri.002G027900, Potri.006G252400, Potri.006G214500, Potri.007G089000,
Potri.014G072900, Potri.011G070900, Potri.002G022800, Potri.006G275000, Potri.012G026500, Potri.007G000200, Potri.012G069200, Potri.002G240700, Potri.006G220000, Potri.009G136700, Potri.012G008000, Potri.005G208200, Potri.007G119500, Potri.015G030400, Potri.010G235300, Potri.011G052200, Potri.009G024600, Potri.015G002300, Potri.006G252300, Potri.014G007300, Potri.002G143000, Potri.002G092700, Potri.001G057700, Potri.004G053500, Potri.014G017500,
Potri.007G085200, Potri.006G268000, Potri.001G152900, Potri.009G092800, Potri.017G041000, Potri.017G077800, Potri.001G084700, Potri.003G167500, Potri.004G160700, Potri.018G056800, Potri.002G195100, Potri.005G202000, Potri.019G031400, Potri.006G246200, Potri.016G048700, Potri.006G183800, Potri.017G108300, Potri.009G046800, Potri.018G017100, Potri.001G079000, Potri.017G108700, Potri.007G090600, Potri.014G198100, Potri.015G104300, Potri.018G013900,
Potri.007G129500, Potri.004G113200, Potri.002G018200, Potri.011G043700, Potri.010G220600, Potri.010G089800, Potri.014G148200, Potri.015G039000, Potri.015G005500, Potri.014G165100, Potri.013G111000, Potri.005G042300, Potri.012G053700, Potri.006G209500, Potri.006G072000, Potri.018G086500, Potri.004G068500, Potri.013G001600, Potri.016G111000, Potri.008G030100, Potri.007G135800, Potri.001G076800, Potri.005G049100, Potri.001G397300, Potri.010G241700,
Potri.T051300, Potri.001G002700, Potri.006G246800, Potri.009G071600, Potri.006G014500, Potri.009G115500, Potri.005G022100, Potri.001G011100, Potri.010G093300, Potri.007G033800, Potri.016G042100, Potri.006G166300, Potri.004G016700, Potri.003G074400, Potri.002G043000, Potri.003G082200, Potri.018G105100, Potri.014G187900, Potri.016G101700, Potri.001G431500, Potri.005G221300, Potri.003G125100, Potri.001G133400, Potri.003G075800, Potri.017G099800,
Potri.009G121700, Potri.009G108300, Potri.003G007800, Potri.004G160500, Potri.012G074900, Potri.008G043600, Potri.016G081500, Potri.001G436100, Potri.005G057600, Potri.014G009800, Potri.010G098700, Potri.001G106500, Potri.002G065500, Potri.006G138800, Potri.007G115800, Potri.014G094500, Potri.006G219900, Potri.011G135700, Potri.T065200, Potri.007G048400, Potri.003G060600, Potri.004G033300, Potri.006G165800, Potri.010G177500, Potri.004G044000,
Potri.002G156000, Potri.002G044900, Potri.004G193400, Potri.008G204900, Potri.018G118200, Potri.005G179700, Potri.014G195700, Potri.010G002100, Potri.002G165400, Potri.002G147700, Potri.004G176400, Potri.004G143300, Potri.001G187600, Potri.015G024800, Potri.001G367500, Potri.007G126900, Potri.011G139700, Potri.012G055900, Potri.004G232900, Potri.012G082000, Potri.014G195500, Potri.001G177200, Potri.002G186600, Potri.T035900, Potri.005G041500,
Potri.004G041800, Potri.019G089400, Potri.015G082800, Potri.002G013200, Potri.005G180500, Potri.010G043100, Potri.001G048500, Potri.016G063500, Potri.005G258200, Potri.010G042200, Potri.005G027100, Potri.004G007300, Potri.006G223500, Potri.004G091000, Potri.008G080800, Potri.004G004100, Potri.008G047900, Potri.003G169700, Potri.012G059400, Potri.006G086100, Potri.010G194000, Potri.003G117700, Potri.006G044200, Potri.001G050700, Potri.013G114800,
Potri.005G179100, Potri.006G231300, Potri.008G017700, Potri.006G167900, Potri.004G055600, Potri.003G092200, Potri.011G085700, Potri.006G270200, Potri.006G216200, Potri.T168400, Potri.016G088600, Potri.005G237800, Potri.018G004700, Potri.T119200, Potri.001G142200, Potri.010G109000, Potri.004G204400, Potri.015G130700, Potri.007G099400, Potri.018G077700, Potri.012G016400, Potri.001G269900, Potri.009G113800, Potri.001G015400, Potri.T124000,
Potri.003G077800, Potri.007G057200, Potri.010G153800, Potri.010G116300, Potri.002G206900, Potri.011G018700, Potri.006G044800, Potri.010G135400, Potri.003G154400, Potri.T111300, Potri.001G271600, Potri.008G219400, Potri.015G092000, Potri.010G100400, Potri.012G103300, Potri.001G342700, Potri.019G074400, Potri.003G172000, Potri.012G028200, Potri.017G084600, Potri.016G019700, Potri.007G062100, Potri.001G298200, Potri.001G146900, Potri.007G056800,
Potri.008G018300, Potri.019G068000, Potri.003G123600, Potri.008G047500, Potri.014G070100, Potri.002G063500, Potri.002G012500, Potri.001G253900, Potri.011G041700, Potri.001G050900, Potri.009G101900, Potri.008G068500, Potri.001G042700, Potri.014G089300, Potri.003G101100, Potri.001G277600, Potri.006G066700, Potri.001G075800, Potri.002G224400, Potri.005G229600, Potri.008G012800, Potri.011G123300, Potri.018G104900, Potri.006G065300, Potri.002G202800,
Potri.015G017100, Potri.005G163500, Potri.004G166400, Potri.001G072600, Potri.008G034700, Potri.003G182900, Potri.016G017900, Potri.T125100, Potri.008G161700, Potri.004G122400, Potri.009G134100, Potri.002G049200, Potri.T076500, Potri.002G222100, Potri.005G054600, Potri.005G244700, Potri.016G119400, Potri.003G007300, Potri.008G075100, Potri.016G064100, Potri.T042400, Potri.012G029100, Potri.003G128800, Potri.002G069700, Potri.008G072500,
Potri.004G123600, Potri.T069300, Potri.007G027200, Potri.013G010000, Potri.T060800, Potri.001G033200, Potri.009G081500, Potri.006G138900, Potri.012G068700, Potri.016G072500, Potri.006G139600, Potri.005G197500, Potri.010G054600, Potri.004G116200, Potri.005G123900, Potri.001G361900, Potri.012G127500, Potri.008G194000, Potri.005G163700, Potri.018G074200, Potri.014G077600, Potri.010G163500, Potri.005G094900, Potri.010G068200, Potri.007G044300,
Potri.007G005700, Potri.006G132200, Potri.T058000, Potri.009G022700, Potri.005G180200, Potri.011G168000, Potri.010G237500, Potri.008G103900, Potri.014G019500, Potri.005G255100, Potri.007G052700, Potri.004G174700, Potri.015G096700, Potri.014G122200, Potri.005G023500, Potri.004G003800, Potri.002G089500, Potri.016G054900, Potri.011G066100, Potri.011G142200, Potri.014G130300, Potri.011G114300, Potri.002G090100, Potri.007G079000, Potri.002G090200,
Potri.001G471400, Potri.001G257500, Potri.018G125800, Potri.T118300, Potri.010G237400, Potri.010G232800, Potri.T180600, Potri.008G002300, Potri.010G214500, Potri.013G103800, Potri.014G118500, Potri.008G052500, Potri.019G023900, Potri.018G127900, Potri.002G204200, Potri.001G358100, Potri.017G030200, Potri.014G161300, Potri.015G097200, Potri.001G374100, Potri.008G138800, Potri.009G129700, Potri.013G026600, Potri.001G250100, Potri.013G052900,
Potri.018G123700, Potri.010G174500, Potri.010G134300, Potri.003G222200, Potri.005G109800, Potri.003G011700, Potri.016G059800, Potri.010G131800, Potri.009G067400, Potri.006G165100, Potri.011G095200, Potri.010G150500, Potri.008G178700, Potri.017G139000, Potri.002G041000, Potri.009G129600, Potri.019G065900, Potri.019G098200, Potri.015G091900, Potri.008G034800, Potri.001G144700, Potri.008G120100, Potri.012G019900, Potri.004G174500, Potri.007G124100,
Potri.017G014900, Potri.016G031400, Potri.009G160100, Potri.004G026200, Potri.003G194600, Potri.002G127800, Potri.018G006000, Potri.010G146600, Potri.009G132000, Potri.T131600, Potri.017G029100, Potri.009G120100, Potri.004G034100, Potri.012G119200, Potri.002G014400, Potri.014G196100, Potri.009G090700, Potri.014G057800, Potri.016G006500, Potri.001G430700, Potri.018G079100, Potri.005G227300, Potri.012G010600, Potri.005G137500, Potri.016G046400,
Potri.005G223700, Potri.001G436700, Potri.006G246000, Potri.016G054700, Potri.017G093600, Potri.004G175400, Potri.002G156900, Potri.015G122600, Potri.002G100900, Potri.003G153800, Potri.001G376700, Potri.001G347200, Potri.017G108400, Potri.003G170200, Potri.005G234700, Potri.015G101200, Potri.006G267000, Potri.003G082500, Potri.017G086700, Potri.003G067700, Potri.001G150500, Potri.017G091900, Potri.010G229900, Potri.002G263600, Potri.010G207200,
Potri.010G238400, Potri.005G195600, Potri.001G291000, Potri.015G063700, Potri.006G019300, Potri.005G204700, Potri.006G153800, Potri.008G093300, Potri.011G138700, Potri.003G117400, Potri.001G402600, Potri.004G196200, Potri.011G012300, Potri.005G185700, Potri.011G081300, Potri.009G136100, Potri.001G325700, Potri.016G066300, Potri.015G146000, Potri.016G043000, Potri.014G079900, Potri.003G062400, Potri.010G126100, Potri.001G424200, Potri.001G234800,
Potri.002G084300, Potri.010G217200, Potri.006G089700, Potri.011G023000, Potri.014G132300, Potri.006G073600, Potri.010G229100, Potri.005G001100, Potri.004G125000, Potri.002G052600, Potri.005G130400, Potri.014G123800, Potri.003G191600, Potri.011G079500, Potri.018G092900, Potri.006G052600, Potri.003G133600, Potri.019G039400, Potri.002G005400, Potri.008G059800, Potri.010G091000, Potri.002G212600, Potri.004G041900, Potri.001G325200, Potri.003G157100,
Potri.003G173200, Potri.015G133900, Potri.001G034300, Potri.006G055900, Potri.002G115600, Potri.003G078100, Potri.010G183700, Potri.013G135500, Potri.016G140600, Potri.002G197200, Potri.014G178000, Potri.012G010100, Potri.T022000, Potri.T175000, Potri.019G075600, Potri.002G175300, Potri.004G181200, Potri.001G160100, Potri.010G138700, Potri.009G032700, Potri.005G083900, Potri.012G017600, Potri.010G048200, Potri.010G002400, Potri.008G127900,
Potri.014G060500, Potri.012G117800, Potri.003G089500, Potri.014G122600, Potri.015G101300, Potri.003G172600, Potri.016G023100, Potri.012G124600, Potri.003G122700, Potri.001G400400, Potri.019G051200, Potri.002G072100, Potri.004G040600, Potri.005G045200, Potri.002G036600, Potri.001G335800, Potri.002G134600, Potri.018G105200, Potri.003G178600, Potri.016G023700, Potri.019G031100, Potri.017G036100, Potri.011G110900, Potri.010G077300, Potri.013G061500,
Potri.006G157200, Potri.006G276600, Potri.012G064200, Potri.003G010000, Potri.001G104500, Potri.013G148700, Potri.014G071700, Potri.002G053100, Potri.003G169800, Potri.009G151400, Potri.005G223200, Potri.002G088700, Potri.003G170000, Potri.001G345800, Potri.015G126400, Potri.004G028100, Potri.011G152200, Potri.001G196600, Potri.001G277000, Potri.001G331400, Potri.005G184100, Potri.015G138500, Potri.017G102000, Potri.018G034900, Potri.015G126900,
Potri.011G067600, Potri.001G181300, Potri.002G130400, Potri.014G011000, Potri.013G153300, Potri.017G065000, Potri.006G179100, Potri.016G039600, Potri.002G059900, Potri.003G170700, Potri.008G192200, Potri.007G139600, Potri.001G324500, Potri.016G101800, Potri.003G100900, Potri.017G024000, Potri.004G187700, Potri.002G132100, Potri.005G139100, Potri.016G043100, Potri.001G298300, Potri.009G139100, Potri.004G088200, Potri.017G142900, Potri.006G103500,
Potri.005G243100, Potri.010G075400, Potri.015G094700, Potri.011G085500, Potri.004G159000, Potri.013G061600, Potri.010G097500, Potri.016G019800, Potri.004G121200, Potri.016G040000, Potri.018G039500, Potri.012G112400, Potri.005G181400, Potri.010G129500, Potri.012G043200, Potri.003G215600, Potri.014G191800, Potri.004G118900, Potri.002G025000, Potri.005G101600, Potri.016G043500, Potri.014G140000, Potri.008G140400, Potri.017G090600, Potri.001G100200,
Potri.013G121400, Potri.010G078800, Potri.010G006800, Potri.002G198000, Potri.001G423300, Potri.004G013200, Potri.008G068900, Potri.010G047400, Potri.004G065900, Potri.001G121400, Potri.002G072900, Potri.001G286600, Potri.001G304800, Potri.005G098200, Potri.004G069800, Potri.019G081300, Potri.002G053900, Potri.T147500, Potri.011G039800, Potri.013G064200, Potri.015G087900, Potri.006G209600, Potri.019G105600, Potri.011G039200, Potri.001G190800,
Potri.003G174600, Potri.019G051300, Potri.015G012200, Potri.010G243000, Potri.011G100100, Potri.009G161300, Potri.003G067800, Potri.009G034700, Potri.006G015500, Potri.015G068300, Potri.001G415100, Potri.017G143300, Potri.002G238600, Potri.012G001700, Potri.002G202400, Potri.001G010300, Potri.T109900, Potri.006G099900, Potri.003G123100, Potri.014G167300, Potri.005G215800, Potri.010G053000, Potri.008G161400, Potri.011G072200, Potri.002G203500,
Potri.011G075300, Potri.014G123700, Potri.011G071500, Potri.001G330700, Potri.001G469600, Potri.010G088900, Potri.015G077700, Potri.012G090300, Potri.011G046300, Potri.006G128300, Potri.004G117800, Potri.017G064100, Potri.007G145700, Potri.006G232200, Potri.007G014200, Potri.015G079800, Potri.005G021800, Potri.005G072700, Potri.015G142700, Potri.005G236600, Potri.003G204700, Potri.008G103600, Potri.019G133500, Potri.004G064400, Potri.006G047100,
Potri.003G129700, Potri.012G037100, Potri.003G126900, Potri.014G056600, Potri.010G239300, Potri.002G085400, Potri.015G067000, Potri.017G056000, Potri.001G297900, Potri.006G132800, Potri.001G079900, Potri.005G218900, Potri.014G133700, Potri.001G378900, Potri.009G118900, Potri.001G249600, Potri.016G069300, Potri.017G134900, Potri.017G030900, Potri.003G173600, Potri.008G172200, Potri.015G050000, Potri.015G029800, Potri.005G166500, Potri.005G124700,
Potri.010G148200, Potri.006G053800, Potri.011G107900, Potri.014G010500, Potri.008G144500, Potri.003G081800, Potri.007G010400, Potri.008G119900, Potri.011G052900, Potri.010G063400, Potri.014G144300, Potri.007G127800, Potri.001G384600, Potri.001G172900, Potri.012G024400, Potri.010G227700, Potri.017G087700, Potri.006G128800, Potri.002G226600, Potri.010G097400, Potri.001G025100, Potri.002G257100, Potri.015G073200, Potri.015G128700, Potri.015G131700,
Potri.004G046000, Potri.005G039600, Potri.003G146000, Potri.T148000, Potri.016G092000, Potri.013G021300, Potri.006G218600, Potri.005G106400, Potri.005G194600, Potri.008G051000, Potri.014G122400, Potri.019G042300, Potri.015G024600, Potri.006G092400, Potri.005G157600, Potri.002G002200, Potri.009G118500, Potri.006G029200, Potri.010G132200, Potri.014G089400, Potri.003G173400, Potri.006G177400, Potri.012G025200, Potri.016G084800, Potri.013G130800,
Potri.019G063100, Potri.005G184700, Potri.001G432300, Potri.005G068900, Potri.006G028900, Potri.019G058600, Potri.011G064300, Potri.008G149200, Potri.013G080000, Potri.006G220700, Potri.001G145700, Potri.001G055200, Potri.002G190400, Potri.009G039200, Potri.003G193800, Potri.018G121000, Potri.001G189700, Potri.010G057300, Potri.015G114100, Potri.005G169300, Potri.002G134200, Potri.002G000600, Potri.006G148200, Potri.003G119200, Potri.010G116500,
Potri.014G111900, Potri.004G226900, Potri.003G120400, Potri.016G048600, Potri.010G222300, Potri.014G044300, Potri.009G035500, Potri.001G248100, Potri.007G098000, Potri.013G093500, Potri.T170400, Potri.011G011400, Potri.005G023700, Potri.008G163400, Potri.T124200, Potri.007G117400, Potri.004G159600, Potri.009G043600, Potri.013G080300, Potri.015G025200, Potri.010G191600, Potri.014G049300, Potri.008G192100, Potri.015G029700, Potri.005G006800,
Potri.006G155800, Potri.003G173800, Potri.004G021500, Potri.014G028300, Potri.002G181400, Potri.002G112100, Potri.019G052500, Potri.002G034000, Potri.012G013800, Potri.013G095100, Potri.002G094500, Potri.014G116000, Potri.005G255000, Potri.002G124700, Potri.001G470900, Potri.012G038300, Potri.011G046700, Potri.001G200700, Potri.008G174100, Potri.014G060300, Potri.014G090800, Potri.001G076500, Potri.013G062900, Potri.001G106100, Potri.010G076500,
Potri.004G037600, Potri.003G218400, Potri.019G050500, Potri.018G056500, Potri.004G115700, Potri.006G137700, Potri.005G178000, Potri.014G183700, Potri.009G034000, Potri.T126900, Potri.018G062400, Potri.010G051100, Potri.007G142000, Potri.010G208200, Potri.005G189300, Potri.008G078000, Potri.001G140000, Potri.015G057700, Potri.008G112200, Potri.001G358800, Potri.008G087500, Potri.002G049000, Potri.015G016400, Potri.002G023600, Potri.001G207100,
Potri.014G008500, Potri.007G087900, Potri.005G250700, Potri.003G010700, Potri.016G036700, Potri.T010600, Potri.004G199200, Potri.007G122700, Potri.002G197400, Potri.007G011500, Potri.T090000, Potri.005G102200, Potri.004G113300, Potri.T142000, Potri.017G128600, Potri.012G075100, Potri.012G025600, Potri.008G179700, Potri.007G023700, Potri.011G055100, Potri.011G125800, Potri.008G051300, Potri.013G106700, Potri.002G207200, Potri.014G126000,
Potri.001G209400, Potri.006G254800, Potri.011G115300, Potri.013G061200, Potri.001G147500, Potri.017G010200, Potri.014G124300, Potri.010G109400, Potri.001G125200, Potri.017G063000, Potri.007G074000, Potri.002G122400, Potri.007G070900, Potri.012G023700, Potri.011G004400, Potri.011G130500, Potri.017G077700, Potri.002G179800, Potri.015G004100, Potri.001G418800, Potri.011G109300, Potri.001G239500, Potri.006G053900, Potri.005G205200, Potri.002G103800,
Potri.013G013900, Potri.004G124300, Potri.002G059800, Potri.008G134100, Potri.008G099700, Potri.002G210700, Potri.015G054500, Potri.T066200, Potri.001G296500, Potri.009G011700, Potri.002G005000, Potri.011G147700, Potri.018G083200, Potri.008G189600, Potri.012G055700, Potri.001G171600, Potri.008G086300, Potri.005G219500, Potri.013G031000, Potri.004G103200, Potri.013G159000, Potri.007G108200, Potri.019G100600, Potri.014G102700, Potri.018G065000,
Potri.010G057200, Potri.004G050500, Potri.004G121800, Potri.006G099400, Potri.009G092900, Potri.015G002600, Potri.014G099700, Potri.002G091900, Potri.002G197900, Potri.005G045600, Potri.001G423500, Potri.011G022300, Potri.005G193400, Potri.002G093500, Potri.010G195000, Potri.T116900, Potri.016G024200, Potri.006G139300, Potri.016G050900, Potri.012G013500, Potri.015G110500, Potri.017G090300, Potri.005G207300, Potri.017G128700, Potri.009G069700,
Potri.009G033400, Potri.010G135900, Potri.010G198000, Potri.010G016500, Potri.008G070500, Potri.002G112300, Potri.001G450100, Potri.004G217800, Potri.011G134200, Potri.018G005000, Potri.008G203400, Potri.010G115100, Potri.019G089100, Potri.012G008300, Potri.006G026400, Potri.010G162100, Potri.004G202100, Potri.018G003900, Potri.005G251100, Potri.002G116400, Potri.006G104000, Potri.001G444500, Potri.003G072100, Potri.001G196700, Potri.015G076500,
Potri.008G213200, Potri.004G098800, Potri.012G139600, Potri.010G075800, Potri.012G055100, Potri.004G042700, Potri.012G070600, Potri.001G187900, Potri.006G011500, Potri.010G108000, Potri.016G133400, Potri.004G148200, Potri.005G175200, Potri.017G057500, Potri.002G135500, Potri.015G029000, Potri.014G139500, Potri.008G102000, Potri.014G026800, Potri.001G384200, Potri.001G249200, Potri.003G120800, Potri.014G089600, Potri.016G101100, Potri.009G154400,
Potri.010G146500, Potri.010G197900, Potri.001G105900, Potri.008G059600, Potri.016G141700, Potri.T126100, Potri.003G136100, Potri.011G121900, Potri.011G106700, Potri.012G020100, Potri.001G281700, Potri.014G178300, Potri.012G079100, Potri.015G096100, Potri.003G140800, Potri.003G109300, Potri.017G058100, Potri.006G040400, Potri.002G076500, Potri.018G085600, Potri.016G038100, Potri.T039900, Potri.011G156500, Potri.017G070900, Potri.015G055600,
Potri.008G119700, Potri.014G132000, Potri.012G044100, Potri.014G027000, Potri.001G418900, Potri.008G067400, Potri.002G257400, Potri.003G078000, Potri.014G128100, Potri.003G035200, Potri.005G120800, Potri.010G163600, Potri.T013100, Potri.011G123500, Potri.014G091200, Potri.017G080900, Potri.017G108600, Potri.002G263000, Potri.010G075500, Potri.015G078600, Potri.005G174100, Potri.004G146600, Potri.010G113400, Potri.007G070800, Potri.005G247500,
Potri.004G202400, Potri.002G163100, Potri.001G387600, Potri.006G188700, Potri.005G181200, Potri.015G022500, Potri.006G159400, Potri.010G125100, Potri.006G099200, Potri.013G074400, Potri.018G149900, Potri.006G017100, Potri.002G047200, Potri.005G070800, Potri.015G108600, Potri.002G057400, Potri.013G160400, Potri.004G061500, Potri.008G183800, Potri.016G131900, Potri.008G090000, Potri.002G072400, Potri.004G050300, Potri.010G009800, Potri.014G196500,
Potri.001G069600, Potri.003G188900, Potri.003G152900, Potri.014G045100, Potri.016G097000, Potri.014G011800, Potri.004G214300, Potri.001G110700, Potri.008G092000, Potri.016G069100, Potri.005G257900, Potri.001G205000, Potri.006G198300, Potri.010G075600, Potri.002G055100, Potri.015G131100, Potri.008G004300, Potri.011G118800, Potri.008G044700, Potri.010G206800, Potri.014G125300, Potri.004G158300, Potri.006G110400, Potri.015G067700, Potri.014G172800,
Potri.004G120000, Potri.012G064000, Potri.012G100200, Potri.008G151100, Potri.003G039300, Potri.013G086900, Potri.016G086200, Potri.006G083000, Potri.011G013600, Potri.010G092500, Potri.001G400300, Potri.005G210200, Potri.001G100900, Potri.013G056600, Potri.004G189200, Potri.002G058000, Potri.004G118400, Potri.008G166200, Potri.017G012500, Potri.017G108500, Potri.001G006200, Potri.004G026800, Potri.014G167000, Potri.002G019200, Potri.017G063600,
Potri.010G175500, Potri.010G046500, Potri.018G020800, Potri.017G094500, Potri.001G237000, Potri.001G081300, Potri.001G127000, Potri.004G163200, Potri.018G057800, Potri.007G023500, Potri.003G006200, Potri.019G003800
